A KEGG organism pathway
Organism: Chlamydia psittaci 6BC (Prokaryotes > Bacteria > Chlamydiota > Chlamydia)
The steps and any description are KEGG's general ones. This genome's genes are matched to them by orthology.

Reaction sequence 1
1. Pyruvate + Thiamin diphosphate => 2-(alpha-Hydroxyethyl)thiamine diphosphate. Pyruvate + Thiamin diphosphate <=> 2-(alpha-Hydroxyethyl)thiamine diphosphate + CO2 (R00014, EC 1.2.4.1). Catalysed by pyruvate dehydrogenase E1 component subunit alpha: G5O_0514; pyruvate dehydrogenase E1 component subunit beta: pdhB (G5O_0513).
2. 2-(alpha-Hydroxyethyl)thiamine diphosphate + Enzyme N6-(lipoyl)lysine <=> [Dihydrolipoyllysine-residue acetyltransferase] S-acetyldihydrolipoyllysine + Thiamin diphosphate (R03270, EC 1.2.4.1). Catalysed by pyruvate dehydrogenase E1 component subunit alpha: G5O_0514; pyruvate dehydrogenase E1 component subunit beta: pdhB.
3. [Dihydrolipoyllysine-residue acetyltransferase] S-acetyldihydrolipoyllysine => Acetyl-CoA + Enzyme N6-(dihydrolipoyl)lysine. Acetyl-CoA + Enzyme N6-(dihydrolipoyl)lysine <=> CoA + [Dihydrolipoyllysine-residue acetyltransferase] S-acetyldihydrolipoyllysine (R02569, EC 2.3.1.12). Catalysed by pyruvate dehydrogenase E2 component (dihydrolipoyllysine-residue acetyltransferase): G5O_0512.
  Alternative to steps 1-3: Pyruvate => Acetyl-CoA. Pyruvate + CoA + NAD+ <=> Acetyl-CoA + CO2 + NADH + H+ (R00209, EC 1.2.1.104). Catalysed by pyruvate dehydrogenase E1 component subunit alpha: G5O_0514; pyruvate dehydrogenase E1 component subunit beta: pdhB; dihydrolipoyl dehydrogenase: lpdA (G5O_0982); pyruvate dehydrogenase E2 component (dihydrolipoyllysine-residue acetyltransferase): G5O_0512.
4. Enzyme N6-(dihydrolipoyl)lysine <=> Enzyme N6-(lipoyl)lysine. Enzyme N6-(dihydrolipoyl)lysine + NAD+ <=> Enzyme N6-(lipoyl)lysine + NADH + H+ (R07618, EC 1.8.1.4). Catalysed by dihydrolipoyl dehydrogenase: lpdA.

Reaction sequence 2 (genes listed for only part of it)
1. Octanoyl-[acp] => [Lipoyl-carrier protein E2]-N6-octanoyl-L-lysine. Reaction R12427. No gene is listed for this step.
2. [Lipoyl-carrier protein E2]-N6-octanoyl-L-lysine => Enzyme N6-(dihydrolipoyl)lysine. [Lipoyl-carrier protein E2]-N6-octanoyl-L-lysine + [Fe-S] cluster scaffold protein carrying a [4Fe-4S]2+ cluster + 2 S-Adenosyl-L-methionine + 2 Reduced [2Fe-2S] ferredoxin + 8 H+ <=> Enzyme N6-(dihydrolipoyl)lysine + [Fe-S] cluster scaffold protein + 2 Hydrogen sulfide + 4 Fe2+ + 2 L-Methionine + 2 5'-Deoxyadenosine + 2 Oxidized [2Fe-2S] ferredoxin (R12423, EC 2.8.1.8). Catalysed by lipoyl synthase: lipA (G5O_0983).
3. From the substrate of step 1: Octanoyl-[acp] => [Glycine cleavage system H]-N6-octanoyl-L-lysine. Reaction R12428. No gene is listed for this step.
4. [Glycine cleavage system H]-N6-octanoyl-L-lysine => Dihydrolipoylprotein. [Glycine cleavage system H]-N6-octanoyl-L-lysine + [Fe-S] cluster scaffold protein carrying a [4Fe-4S]2+ cluster + 2 S-Adenosyl-L-methionine + 2 Reduced [2Fe-2S] ferredoxin + 8 H+ <=> Dihydrolipoylprotein + [Fe-S] cluster scaffold protein + 2 Hydrogen sulfide + 4 Fe2+ + 2 L-Methionine + 2 5'-Deoxyadenosine + 2 Oxidized [2Fe-2S] ferredoxin (R12424, EC 2.8.1.8). Catalysed by lipoyl synthase: lipA.

Further reactions
  Dihydrolipoylprotein <=> Lipoylprotein. Dihydrolipoylprotein + NAD+ <=> Lipoylprotein + NADH + H+ (R03815, EC 1.8.1.4). Catalysed by dihydrolipoyl dehydrogenase: lpdA.
  2-Oxoglutarate + Thiamin diphosphate => 3-Carboxy-1-hydroxypropyl-ThPP. 2-Oxoglutarate + Thiamin diphosphate <=> 3-Carboxy-1-hydroxypropyl-ThPP + CO2 (R00621, EC 1.2.4.2). Catalysed by 2-oxoglutarate dehydrogenase E1 component: sucA (G5O_0450).
  3-Carboxy-1-hydroxypropyl-ThPP + Enzyme N6-(lipoyl)lysine <=> [Dihydrolipoyllysine-residue succinyltransferase] S-succinyldihydrolipoyllysine + Thiamin diphosphate (R03316, EC 1.2.4.2). Catalysed by 2-oxoglutarate dehydrogenase E1 component: sucA.
  Links Thiamin diphosphate + 3-Methyl-2-oxobutanoic acid and 2-Methyl-1-hydroxypropyl-ThPP. 3-Methyl-2-oxobutanoic acid + Thiamin diphosphate <=> 2-Methyl-1-hydroxypropyl-ThPP + CO2 (R07599, EC 1.2.4.4). Catalysed by 2-oxoisovalerate dehydrogenase E1 component: G5O_0359.
  Links 2-Methyl-1-hydroxypropyl-ThPP + Enzyme N6-(lipoyl)lysine and Thiamin diphosphate + [Dihydrolipoyllysine-residue (2-methylpropanoyl)transferase] S-(2-methylpropanoyl)dihydrolipoyllysine. 2-Methyl-1-hydroxypropyl-ThPP + Enzyme N6-(lipoyl)lysine <=> [Dihydrolipoyllysine-residue (2-methylpropanoyl)transferase] S-(2-methylpropanoyl)dihydrolipoyllysine + Thiamin diphosphate (R07600, EC 1.2.4.4). Catalysed by 2-oxoisovalerate dehydrogenase E1 component: G5O_0359.
  Links Thiamin diphosphate + 4-Methyl-2-oxopentanoate and 3-Methyl-1-hydroxybutyl-ThPP. 4-Methyl-2-oxopentanoate + Thiamin diphosphate <=> 3-Methyl-1-hydroxybutyl-ThPP + CO2 (R07601, EC 1.2.4.4). Catalysed by 2-oxoisovalerate dehydrogenase E1 component: G5O_0359.
  Links 3-Methyl-1-hydroxybutyl-ThPP + Enzyme N6-(lipoyl)lysine and Thiamin diphosphate + [Dihydrolipoyllysine-residue (2-methylpropanoyl)transferase] S-(3-methylbutanoyl)dihydrolipoyllysine. 3-Methyl-1-hydroxybutyl-ThPP + Enzyme N6-(lipoyl)lysine <=> [Dihydrolipoyllysine-residue (2-methylpropanoyl)transferase] S-(3-methylbutanoyl)dihydrolipoyllysine + Thiamin diphosphate (R07602, EC 1.2.4.4). Catalysed by 2-oxoisovalerate dehydrogenase E1 component: G5O_0359.
  Links Thiamin diphosphate + (S)-3-Methyl-2-oxopentanoic acid and 2-Methyl-1-hydroxybutyl-ThPP. (S)-3-Methyl-2-oxopentanoic acid + Thiamin diphosphate <=> 2-Methyl-1-hydroxybutyl-ThPP + CO2 (R07603, EC 1.2.4.4). Catalysed by 2-oxoisovalerate dehydrogenase E1 component: G5O_0359.
  Links 2-Methyl-1-hydroxybutyl-ThPP + Enzyme N6-(lipoyl)lysine and Thiamin diphosphate + [Dihydrolipoyllysine-residue (2-methylpropanoyl)transferase] S-(2-methylbutanoyl)dihydrolipoyllysine. 2-Methyl-1-hydroxybutyl-ThPP + Enzyme N6-(lipoyl)lysine <=> [Dihydrolipoyllysine-residue (2-methylpropanoyl)transferase] S-(2-methylbutanoyl)dihydrolipoyllysine + Thiamin diphosphate (R07604, EC 1.2.4.4). Catalysed by 2-oxoisovalerate dehydrogenase E1 component: G5O_0359.
  [Dihydrolipoyllysine-residue succinyltransferase] S-glutaryldihydrolipoyllysine => Enzyme N6-(dihydrolipoyl)lysine + Glutaryl-CoA. Glutaryl-CoA + Enzyme N6-(dihydrolipoyl)lysine <=> CoA + [Dihydrolipoyllysine-residue succinyltransferase] S-glutaryldihydrolipoyllysine (R02571, EC 2.3.1.61). Catalysed by 2-oxoglutarate dehydrogenase E2 component (dihydrolipoamide succinyltransferase): G5O_0248, G5O_0451.
  [Dihydrolipoyllysine-residue succinyltransferase] S-succinyldihydrolipoyllysine => Succinyl-CoA + Enzyme N6-(dihydrolipoyl)lysine. Succinyl-CoA + Enzyme N6-(dihydrolipoyl)lysine <=> CoA + [Dihydrolipoyllysine-residue succinyltransferase] S-succinyldihydrolipoyllysine (R02570, EC 2.3.1.61). Catalysed by 2-oxoglutarate dehydrogenase E2 component (dihydrolipoamide succinyltransferase): G5O_0248, G5O_0451.
  (R)-Lipoate => Lipoyl-AMP. ATP + (R)-Lipoate <=> Diphosphate + Lipoyl-AMP (R07770, EC 6.3.1.20). Catalysed by lipoate---protein ligase: G5O_0141, G5O_0387.
  Octanoic acid => [Lipoyl-carrier protein E2]-N6-octanoyl-L-lysine. ATP + Octanoic acid + Lipoyl-carrier protein E2 <=> [Lipoyl-carrier protein E2]-N6-octanoyl-L-lysine + AMP + Diphosphate (R12429, EC 6.3.1.20). Catalysed by lipoate---protein ligase: G5O_0141, G5O_0387.
  (R)-Lipoate => Lipoylprotein. ATP + (R)-Lipoate + Glycine cleavage system H <=> Lipoylprotein + AMP + Diphosphate (R12433, EC 6.3.1.20). Catalysed by lipoate---protein ligase: G5O_0141, G5O_0387.
  Dihydrolipoate => Dihydrolipoyl-AMP. ATP + Dihydrolipoate <=> Dihydrolipoyl-AMP + Diphosphate (R12434). Catalysed by lipoate---protein ligase: G5O_0141, G5O_0387.
  (R)-Lipoate => Enzyme N6-(lipoyl)lysine. ATP + (R)-Lipoate + Lipoyl-carrier protein E2 <=> Enzyme N6-(lipoyl)lysine + AMP + Diphosphate (R12449, EC 6.3.1.20). Catalysed by lipoate---protein ligase: G5O_0141, G5O_0387.

Other genes on the map
  G5O_0390: glycine cleavage system H protein [K02437]

The pathway described above: Lipoic acid metabolism - Chlamydia psittaci 6BC
KEGG pathway chb00785
Class: Metabolism > Metabolism of cofactors and vitamins

Modules complete in this genome
  Pyruvate oxidation, pyruvate => acetyl-CoA (M00307)
